Riboflavin biosynthesis in Prauserella muralis

Class: Cofactor biosynthesis. Proteins placed by automatic annotation (unreviewed entries).

Sub-pathway: 2-hydroxy-3-oxobutyl phosphate from D-ribulose 5-phosphate
Step 1 of 1: 3,4-dihydroxy-2-butanone-4-phosphate synthase (EC 4.1.99.12). Genes: BAY60_29025 (A0A2V4AI72)
  D-ribulose 5-phosphate = (2S)-2-hydroxy-3-oxobutyl phosphate + formate + H(+) [RHEA:18457]
Step 1 of 1: 3,4-dihydroxy-2-butanone-4-phosphate synthase (EC 4.1.99.12); GTP cyclohydrolase II (EC 3.5.4.25). Genes: ribBA (BAY60_34355, A0A2V4ADR8), ribBA (BAY60_30715, A0A2V4AGY4)
  D-ribulose 5-phosphate = (2S)-2-hydroxy-3-oxobutyl phosphate + formate + H(+) [RHEA:18457]
  GTP + 4 H2O = 2,5-diamino-6-hydroxy-4-(5-phosphoribosylamino)-pyrimidine + formate + 2 phosphate + 3 H(+) [RHEA:23704]

Sub-pathway: 5-amino-6-(D-ribitylamino)uracil from GTP
Step 2 of 4: diaminohydroxyphosphoribosylaminopyrimidine deaminase (EC 3.5.4.26); 5-amino-6-(5-phosphoribosylamino)uracil reductase (EC 1.1.1.193). Genes: BAY60_30725 (A0A2V4AID7)
  2,5-diamino-6-hydroxy-4-(5-phosphoribosylamino)-pyrimidine + H2O + H(+) = 5-amino-6-(5-phospho-D-ribosylamino)uracil + NH4(+) [RHEA:21868]
  5-amino-6-(5-phospho-D-ribitylamino)uracil + NADP(+) = 5-amino-6-(5-phospho-D-ribosylamino)uracil + NADPH + H(+) [RHEA:17845]

Sub-pathway: riboflavin from 2-hydroxy-3-oxobutyl phosphate and 5-amino-6-(D-ribitylamino)uracil
Step 1 of 2: 6,7-dimethyl-8-ribityllumazine synthase (EC 2.5.1.78). Genes: ribH (BAY60_30710, A0A2V4AK07)
  (2S)-2-hydroxy-3-oxobutyl phosphate + 5-amino-6-(D-ribitylamino)uracil = 6,7-dimethyl-8-(1-D-ribityl)lumazine + phosphate + 2 H2O + H(+) [RHEA:26152]
